Pathway: Protein export - Pleuronectes platessa (European plaice)
KEGG pathway pplt03060
Organism: Pleuronectes platessa (European plaice) (Eukaryotes > Animals > Fishes > other Teleostei)
Genes are placed on KEGG's reference pathway by orthology. The organism may not use every step.
Class: Genetic Information Processing > Folding, sorting and degradation

The protein export is the active transport of proteins from the cytoplasm to the exterior of the cell, or to the periplasmic compartment in Gram-negative bacteria. The sec dependent pathway is the general protein export system that transports newly synthesized proteins into or across the cell membrane. The translocation channel is formed from a conserved trimeric membrane protein complex, called the Sec61/SecY complex. The twin-arginine translocation (Tat) pathway is another protein transport system that transports folded proteins in bacteria, archaea, and chloroplasts. Many Tat systems comprise three functionally different membrane proteins, TatA, TatB, and TatC, but TatA and TatE seem to have overlapping functions, with TatA having by far the more important role.

## Genes
- get3 (128434164): ATPase GET3 [K01551; EC 7.3.2.7, 7.3.-.-]
- srp14 (128450642): signal recognition particle subunit SRP14 [K03104]
- srp19 (128453279): signal recognition particle subunit SRP19 [K03105]
- srp54 (128450637): signal recognition particle subunit SRP54 [K03106; EC 3.6.5.4]
- srp68 (128435254): signal recognition particle subunit SRP68 [K03107]
- srp72 (128445803): signal recognition particle subunit SRP72 [K03108]
- srp9 (128459896): signal recognition particle subunit SRP9 [K03109]
- oxa1l (128430299): YidC/Oxa1 family membrane protein insertase [K03217]
- sec61b (128448878): protein transport protein SEC61 subunit beta [K09481]
- hspa5 (128424553): endoplasmic reticulum chaperone BiP [K09490; EC 5.6.1.10]
- sec63 (128460045): translocation protein SEC63 [K09540]
- immp1l (128444582): mitochondrial inner membrane protease subunit 1 [K09647; EC 3.4.21.-]
- immp2l (128444393): mitochondrial inner membrane protease subunit 2 [K09648; EC 3.4.21.-]
- srprb (128440129): signal recognition particle receptor subunit beta [K12272]
- sec62 (128454059): translocation protein SEC62 [K12275]
- spcs1 (128456912): signal peptidase complex subunit 1 [K12946; EC 3.4.-.-]
- spcs2 (128440541): signal peptidase complex subunit 2 [K12947; EC 3.4.-.-]
- spcs3 (128436512): signal peptidase complex subunit 3 [K12948; EC 3.4.-.-]
- sec11a (128441721): signal peptidase complex catalytic subunit SEC11A [K13280; EC 3.4.21.89]
- srpra (128439825): signal recognition particle receptor subunit alpha [K13431]
- sgta (128448632): small glutamine-rich tetratricopeptide repeat-containing protein alpha [K16365]
- get4 (128426441): Golgi to ER traffic protein 4 [K23387]
- ubl4a (128438899): ubiquitin-like protein 4 [K23388]
- bag6 (128449271): large proline-rich protein BAG6 [K23390]
- tmem208 (128435306): SRP-independent targeting protein 2 [K27164]
